Terpenoid backbone biosynthesis in Brachyspira aalborgi PC5587 u
Subsystem of AGORA2 Brachyspira aalborgi PC5587 u, a genome-scale metabolic model of Brachyspira aalborgi PC5587 u, version 2.01. It holds 13 reactions and 8 genes.

1. 1-deoxy-D-xylulose 5-phosphate synthase (DXPS), EC 4.1.3.37
   Glyceraldehyde 3-phosphate + H+ + Pyruvate => CO2 + 1-deoxy-D-xylulose 5-phosphate  (cytosol)
   Genes: Brachyspira_aalborgi_PC5587_u__.RAST.CDS.2262

2. 1-deoxy-D-xylulose reductoisomerase, reversible (DXPRIr), EC 1.1.1.267
   1-deoxy-D-xylulose 5-phosphate + H+ + NADPH <=> 2-C-methyl-D-erythritol 4-phosphate + NADP+  (cytosol)
   Genes: Brachyspira_aalborgi_PC5587_u__.RAST.CDS.2317

3. 2-C-methyl-D-erythritol 4-phosphate cytidylyltransferase (MEPCT), EC 2.7.7.60
   2-C-methyl-D-erythritol 4-phosphate + CTP + H+ => 4-(cytidine 5-diphospho)-2-C-methyl-D-erythritol + Diphosphate  (cytosol)
   Genes: Brachyspira_aalborgi_PC5587_u__.RAST.CDS.1319 or Brachyspira_aalborgi_PC5587_u__.RAST.CDS.967

4. 4-(cytidine 5-diphospho)-2-C-methyl-D-erythritol kinase (CDPMEK), EC 2.7.1.148
   4-(cytidine 5-diphospho)-2-C-methyl-D-erythritol + ATP => 2-phospho-4-(cytidine 5-diphospho)-2-C-methyl-D-erythritol + ADP + H+  (cytosol)
   Genes: Brachyspira_aalborgi_PC5587_u__.RAST.CDS.1588

5. 2-C-methyl-D-erythritol 2,4-cyclodiphosphate synthase (MECDPS), EC 4.6.1.12
   2-phospho-4-(cytidine 5-diphospho)-2-C-methyl-D-erythritol => 2-C-methyl-D-erythritol 2,4-cyclodiphosphate + CMP  (cytosol)
   Genes: Brachyspira_aalborgi_PC5587_u__.RAST.CDS.1974

6. 2C-methyl-D-erythritol 2,4 cyclodiphosphate dehydratase (MECDPDH2), EC 1.17.7.1
   2-C-methyl-D-erythritol 2,4-cyclodiphosphate + NADH => 1-hydroxy-2-methyl-2-(E)-butenyl 4-diphosphate + H2O + NAD+  (cytosol)
   Genes: Brachyspira_aalborgi_PC5587_u__.RAST.CDS.2216

7. 1-hydroxy-2-methyl-2-(E)-butenyl 4-diphosphate reductase (dmpp) (DMPPS), EC 1.17.1.2
   1-hydroxy-2-methyl-2-(E)-butenyl 4-diphosphate + H+ + NADH => Dimethylallyl diphosphate + H2O + NAD+  (cytosol)
   Genes: Brachyspira_aalborgi_PC5587_u__.RAST.CDS.706

8. 4-hydroxy-3-methylbut-2-enyl diphosphate reductase (NADP), reversible (DMPPS2r), EC 1.17.1.2
   1-hydroxy-2-methyl-2-(E)-butenyl 4-diphosphate + H+ + NADPH <=> Dimethylallyl diphosphate + H2O + NADP+  (cytosol)
   Genes: Brachyspira_aalborgi_PC5587_u__.RAST.CDS.706

9. 1-hydroxy-2-methyl-2-(E)-butenyl 4-diphosphate reductase (ipdp) (IPDPS), EC 1.17.1.2
   1-hydroxy-2-methyl-2-(E)-butenyl 4-diphosphate + H+ + NADH => H2O + Isopentenyl diphosphate + NAD+  (cytosol)
   Genes: Brachyspira_aalborgi_PC5587_u__.RAST.CDS.706

10. all-trans-Heptaprenyltransferase (HETT), EC 2.5.1.90
   all-trans-Heptaprenyl diphosphate + Isopentenyl diphosphate => all-trans-Octaprenyl diphosphate + Diphosphate  (cytosol)

11. trans-hexaprenyltranstransferase (HEXTT), EC 2.5.1.30
   all-trans-Hexaprenyl diphosphate + Isopentenyl diphosphate => all-trans-Heptaprenyl diphosphate + Diphosphate  (cytosol)

12. Hexaprenyl-pyrophosphate-synthase (IPFPHS), EC 2.5.1.83
   Farnesyl diphosphate + 3 Isopentenyl diphosphate => all-trans-Hexaprenyl diphosphate + 3 Diphosphate  (cytosol)

13. isopentenyl-diphosphateNAD(P)+ oxidoreductase (IPDPS2), EC 1.17.1.2
   1-hydroxy-2-methyl-2-(E)-butenyl 4-diphosphate + H+ + NADPH => H2O + Isopentenyl diphosphate + NADP+  (cytosol)
   Genes: Brachyspira_aalborgi_PC5587_u__.RAST.CDS.706